Nitrate reduction (denitrification) in Pseudomonas fildesensis

Class: Nitrogen metabolism. Proteins placed by automatic annotation (unreviewed entries).

Sub-pathway: dinitrogen from nitrate
Step 4 of 4: nitrous-oxide reductase (EC 1.7.2.4). Genes: nosZ (ACR52_25485, A0A0J8IM64)
  N2 + 2 Fe(III)-[cytochrome c] + H2O = nitrous oxide + 2 Fe(II)-[cytochrome c] + 2 H(+) [RHEA:43108]
